Organism: Rattus norvegicus (translated from human by orthology)
Evidence: text mining, prediction, high-throughput screens or automatic expansion of pathway diagrams; not curated as such by hand

Text-mined or predicted regulation:
- Foxo1 (Forkhead box protein O1) induces transcription of [this gene product] [GEREDB; PMID 20412774]
- Transcription factors without a cited paper, each regulates transcription of [this gene product]: A0A8I5ZMQ8, E2f4, Egr1, Ets1, Fos, Gata2, Hnf4a, Mitf, Prdm14, Tal1 [PAZAR, DoRothEA confidence D]; Foxp1 [ARACNe-GTEx, PAZAR, DoRothEA confidence D]

Target: Sesn3
Identifier: A0A8I6A0N4